geranyl diphosphate biosynthesis

Organism: Manihot esculenta
Source: CassavaCyc table of unknown date (computationally predicted pathway/genome database)

Steps:
1. prenyl diphosphate + 3-methylbut-3-en-1-yl diphosphate => geranyl diphosphate + diphosphate (EC 2.5.1.1; GPPSYN-RXN)
   enzyme: geranyl diphosphate synthase, encoded by Manes.08G076500, Manes.09G084500, Manes.12G098600

Genes (3): Manes.08G076500, Manes.09G084500, Manes.12G098600

Identifier: PWY-5122
Synonyms: GPP biosynthesis
Pathway class: All-trans Polyprenyl Diphosphate Biosynthesis
Linked pathways: 3-methylbut-3-en-1-yl diphosphate -> methylerythritol phosphate pathway I
Evidence in the reference record: experimental

Summary (from the reference record of this pathway):
General Information: geranyl diphosphate (geranyl pyrophosphate, GPP) is the universal precursor of several classes of compounds, including the monoterpenes, a diverse group of compounds crucial for numerous biological roles. In plants monoterpenes are involved in defence against herbivores and pathogens, allelopathic interactions and pollination. Monoterpenes are also amongst the most important constituents of flavorings and fragrances for human consumption and can serve as therapeutic agents in human medicine (for review see [PMID 11069698]). GPP is produced by geranyl pyrophosphate synthases which catalyze the condensation of 3-methylbut-3-en-1-yl diphosphate (isopentenyl pyrophosphate, IPP) with prenyl diphosphate (dimethylallyl pyrophosphate, DMAPP) following a head-to-tail mechanism. In plants GPP is synthesized in plastids; IPP and DMAPP originate from the methylerythritol phosphate pathway I.
